Redox Metabolism in Nocardioides dokdonensis FR1436
Subsystem of EMBL GEMs Nocardioides dokdonensis FR1436, a genome-scale metabolic model of Nocardioides dokdonensis FR1436. It holds 7 reactions and 7 genes.
The model file names no subsystems; reactions are grouped by the subsystem or pathway that their identifiers have in BiGG, VMH, KEGG or MetaCyc, so a group may be only a fragment of its pathway.

1. BMNMSHS
   Mycothiol (reduced) + Bimane → 2 H+ + Bimane conjugated mycothiol (mtb)  (cytosol)

2. Cys-1D-myo-inositol 2-deoxy-D-glucopyranoside synthase
   ATP + L-Cysteine + 1D-myo-inositol 2-deoxy-D-glucopyranoside → AMP + 2 H+ + Diphosphate + Cys-1D-myo-inositol 2-deoxy-D-glucopyranoside  (cytosol)
   Genes: WP_068112123.1

3. Formyl coa hydrolase, EC 3.1.2.10
   Formyl-CoA + H2O → CoA + Formate + H+  (cytosol)
   Genes: WP_068112581.1

4. MYCTR
   NADP+ + 2 Mycothiol (reduced) ⇌ H+ + NADPH + Mycothiol (oxidized - dimer)  (cytosol)
   Genes: WP_068115077.1

5. MYCTR2
   Oxidized glutathione + 2 Mycothiol (reduced) ⇌ 2 Reduced glutathione + Mycothiol (oxidized - dimer)  (cytosol)
   Genes: WP_068115077.1

6. Peroxidase (multiple substrates), EC 1.11.1.7
   Hydrogen peroxide + Methanol → Formaldehyde + 2 H2O  (cytosol)
   Genes: WP_084527708.1

7. Aldehyde dehydrogenase  formaldehyde  NAD, EC 1.2.1.46
   Formaldehyde + H2O + NAD+ → Formate + 2 H+ + NADH  (cytosol)
   Genes: WP_068105595.1 or WP_068112017.1 or WP_068114121.1

Genes: WP_068105595.1, WP_068112017.1, WP_068114121.1, WP_068112123.1, WP_068112581.1, WP_068115077.1, WP_084527708.1